AGORA2 Brachyspira aalborgi PC5538III lc: Glycolysis/gluconeogenesis
Organism: Brachyspira aalborgi PC5538III lc
28 reactions and 28 genes.

1. 6-phospho-beta-glucosidase (6PHBG), EC 3.2.1.86
   H2O + Salicin 6-phosphate => 2-(Hydroxymethyl)phenol + D-Glucose 6-phosphate  (cytosol)
   Genes: Brachyspira_aalborgi_PC5538III_lc__.RAST.CDS.1043
   MetaNetX MNXR68225

2. alpha-D-Glucose 6-phosphate ketol-isomerase (G6PI), EC 5.3.1.9
   D-Glucose 6-phosphate <=> beta-D-glucose 6-phosphate  (cytosol)
   Genes: Brachyspira_aalborgi_PC5538III_lc__.RAST.CDS.2248
   MetaNetX MNXR69084

3. beta-D-Glucose 6-phosphate ketol-isomerase (G6PI3), EC 5.3.1.9
   beta-D-glucose 6-phosphate <=> D-Fructose 6-phosphate  (cytosol)
   Genes: Brachyspira_aalborgi_PC5538III_lc__.RAST.CDS.2248
   MetaNetX MNXR82946

4. Phosphofructokinase (PFK), EC 2.7.1.11
   ATP + D-Fructose 6-phosphate => ADP + D-Fructose 1,6-bisphosphate + H+  (cytosol)
   Genes: Brachyspira_aalborgi_PC5538III_lc__.RAST.CDS.2514 or Brachyspira_aalborgi_PC5538III_lc__.RAST.CDS.2129
   MetaNetX MNXR102507

5. Fructose-Bisphosphate Aldolase (FBA), EC 4.1.2.13
   D-Fructose 1,6-bisphosphate <=> Dihydroxyacetone phosphate + Glyceraldehyde 3-phosphate  (cytosol)
   Genes: Brachyspira_aalborgi_PC5538III_lc__.RAST.CDS.2126 or Brachyspira_aalborgi_PC5538III_lc__.RAST.CDS.2217
   Rhea 14732; KEGG R01068; MetaNetX MNXR99459

6. Triose-Phosphate Isomerase (TPI), EC 5.3.1.1
   Dihydroxyacetone phosphate <=> Glyceraldehyde 3-phosphate  (cytosol)
   Genes: Brachyspira_aalborgi_PC5538III_lc__.RAST.CDS.582
   KEGG R01015; MetaNetX MNXR104918

7. Glyceraldehyde-3-Phosphate Dehydrogenase (GAPD), EC 1.2.1.12, 1.2.1.59
   Glyceraldehyde 3-phosphate + NAD+ + phosphate <=> 3-Phospho-D-glyceroyl phosphate + H+ + NADH  (cytosol)
   Genes: Brachyspira_aalborgi_PC5538III_lc__.RAST.CDS.1515
   Rhea 10303; KEGG R01061; MetaNetX MNXR100040

8. Phosphoglycerate Kinase (PGK), EC 2.7.2.3
   3-Phospho-D-glycerate + ATP <=> 3-Phospho-D-glyceroyl phosphate + ADP  (cytosol)
   Genes: Brachyspira_aalborgi_PC5538III_lc__.RAST.CDS.1516
   Rhea 14804; KEGG R01512; MetaNetX MNXR102538

9. Fructose-Bisphosphatase (FBP), EC 3.1.3.11
   D-Fructose 1,6-bisphosphate + H2O => D-Fructose 6-phosphate + phosphate  (cytosol)
   Genes: Brachyspira_aalborgi_PC5538III_lc__.RAST.CDS.512
   MetaNetX MNXR99465

10. Glucose-6-Phosphate Isomerase (PGI), EC 5.3.1.9
   D-Glucose 6-phosphate <=> D-Fructose 6-phosphate  (cytosol)
   Genes: Brachyspira_aalborgi_PC5538III_lc__.RAST.CDS.2248
   MetaNetX MNXR102535

11. phosphoglucomutase (PGMT2), EC 5.4.2.2
   beta D-Glucose 1-phosphate <=> beta-D-glucose 6-phosphate  (cytosol)
   Genes: Brachyspira_aalborgi_PC5538III_lc__.RAST.CDS.1002
   MetaNetX MNXR6562

12. Phosphoglucomutase (PGMT), EC 5.4.2.2, 5.4.2.5, 5.4.2.8
   D-Glucose 1-phosphate <=> D-Glucose 6-phosphate  (cytosol)
   Genes: Brachyspira_aalborgi_PC5538III_lc__.RAST.CDS.1733
   KEGG R08639; MetaNetX MNXR102548

13. Salicin 6 phosphate glucohydrolase (6PHBG2), EC 3.2.1.86
   H2O + Salicin 6-phosphate => 2-(Hydroxymethyl)phenol + beta-D-glucose 6-phosphate  (cytosol)
   Genes: Brachyspira_aalborgi_PC5538III_lc__.RAST.CDS.1043
   MetaNetX MNXR54928

14. Arbutin 6-phosphate glucohydrolase (AB6PGH), EC 3.2.1.86
   Arbutin 6-phosphate + H2O => D-Glucose 6-phosphate + Hydroquinone  (cytosol)
   Genes: Brachyspira_aalborgi_PC5538III_lc__.RAST.CDS.1043
   MetaNetX MNXR80352

15. Arbutin 6-phosphate glucohydrolase (AB6PGH2), EC 3.2.1.86
   Arbutin 6-phosphate + H2O => beta-D-glucose 6-phosphate + Hydroquinone  (cytosol)
   Genes: Brachyspira_aalborgi_PC5538III_lc__.RAST.CDS.1043
   MetaNetX MNXR79708

16. alcohol dehydrogenase (ethanol) (ALCD2x), EC 1.1.1.1, 1.1.1.71
   Ethanol + NAD+ <=> Acetaldehyde + H+ + NADH  (cytosol)
   Genes: Brachyspira_aalborgi_PC5538III_lc__.RAST.CDS.2082 or Brachyspira_aalborgi_PC5538III_lc__.RAST.CDS.1779 or Brachyspira_aalborgi_PC5538III_lc__.RAST.CDS.2036 or Brachyspira_aalborgi_PC5538III_lc__.RAST.CDS.199
   Rhea 25293; KEGG R00754; MetaNetX MNXR95725

17. 6-phospho-beta-glucosidase (BGLA1), EC 3.2.1.86
   6-Phospho-beta-D-glucosyl-(1,4)-D-glucose + H2O => D-Glucose 6-phosphate + D-glucose  (cytosol)
   Genes: Brachyspira_aalborgi_PC5538III_lc__.RAST.CDS.1043
   MetaNetX MNXR93692

18. aldose 1-epimerase (glucose), reversible (GALM1r), EC 5.1.3.3
   beta D-glucose <=> D-glucose  (cytosol)
   Genes: Brachyspira_aalborgi_PC5538III_lc__.RAST.CDS.2154
   MetaNetX MNXR93728

19. Hexokinase (D-Glucose:ATP) (HEX1), EC 2.7.1.1, 2.7.1.2
   ATP + D-glucose => ADP + D-Glucose 6-phosphate + H+  (cytosol)
   Genes: Brachyspira_aalborgi_PC5538III_lc__.RAST.CDS.599
   Rhea 17828; KEGG R00299; MetaNetX MNXR100612

20. Enolase (ENO), EC 4.2.1.11
   D-Glycerate 2-phosphate <=> H2O + Phosphoenolpyruvate  (cytosol)
   Genes: Brachyspira_aalborgi_PC5538III_lc__.RAST.CDS.952
   Rhea 10167; KEGG R00658; MetaNetX MNXR97932

21. Pyruvate Kinase (PYK), EC 2.7.1.40
   ADP + H+ + Phosphoenolpyruvate => ATP + Pyruvate  (cytosol)
   Genes: Brachyspira_aalborgi_PC5538III_lc__.RAST.CDS.1210
   Rhea 18160; KEGG R00200; MetaNetX MNXR103371

22. L-Lactate Dehydrogenase (LDH_L), EC 1.1.1.27
   L-lactate + NAD+ <=> H+ + NADH + Pyruvate  (cytosol)
   Genes: Brachyspira_aalborgi_PC5538III_lc__.RAST.CDS.1861 or Brachyspira_aalborgi_PC5538III_lc__.RAST.CDS.95 or Brachyspira_aalborgi_PC5538III_lc__.RAST.CDS.614 or Brachyspira_aalborgi_PC5538III_lc__.RAST.CDS.701
   Rhea 23447; KEGG R00703; MetaNetX MNXR101040

23. Pyruvate,phosphate dikinase. (PPDK), EC 2.7.9.1
   ATP + phosphate + Pyruvate => AMP + H+ + Phosphoenolpyruvate + Diphosphate  (cytosol)
   Genes: Brachyspira_aalborgi_PC5538III_lc__.RAST.CDS.898
   MetaNetX MNXR4389

24. glucose-1-phosphate adenylyltransferase (GLGC), EC 2.7.7.27
   ATP + D-Glucose 1-phosphate + H+ => ADP alpha-D-glucoside(2-) + Diphosphate  (cytosol)
   Genes: unknown gene and Brachyspira_aalborgi_PC5538III_lc__.RAST.CDS.181
   MetaNetX MNXR33815

25. ATPD-glucose 6-phosphotransferase (HEXb), EC 2.7.1.1
   ATP + beta D-glucose => ADP + beta-D-glucose 6-phosphate + H+  (cytosol)
   Genes: Brachyspira_aalborgi_PC5538III_lc__.RAST.CDS.599
   MetaNetX MNXR5673

26. Phosphoenolpyruvate Carboxykinase (GTP) (PEPCK), EC 4.1.1.32
   GTP + Oxaloacetate => CO2 + GDP + Phosphoenolpyruvate  (cytosol)
   Genes: Brachyspira_aalborgi_PC5538III_lc__.RAST.CDS.736
   MetaNetX MNXR69652

27. Phosphofructokinase (PFK_2), EC 2.7.1.11
   ATP + D-Tagatose 6-phosphate => ADP + H+ + D-Tagatose 1,6-biphosphate  (cytosol)
   Genes: Brachyspira_aalborgi_PC5538III_lc__.RAST.CDS.2129 or Brachyspira_aalborgi_PC5538III_lc__.RAST.CDS.2514
   MetaNetX MNXR4173

28. Phosphoglycerate Mutase (PGM), EC 5.4.2.1, 5.4.2.11, 5.4.2.12
   D-Glycerate 2-phosphate <=> 3-Phospho-D-glycerate  (cytosol)
   Genes: Brachyspira_aalborgi_PC5538III_lc__.RAST.CDS.562
   Rhea 15904; KEGG R01518; MetaNetX MNXR102547